Phospholipid metabolism in Paenibacillus piri

Class: Lipid metabolism. Proteins placed by automatic annotation (unreviewed entries).

Member: acyl phosphate:glycerol-3-phosphate acyltransferase (EC 2.3.1.275). Genes: plsY (E1757_05575, A0A4R5KXS2), plsY (E1757_28235, A0A4V2ZSE9)
  an acyl phosphate + sn-glycerol 3-phosphate = a 1-acyl-sn-glycero-3-phosphate + phosphate [RHEA:34075]
Member: phosphate acyltransferase (EC 2.3.1.274). Genes: plsX (E1757_12270, A0A4V2ZTV2)
  a fatty acyl-[ACP] + phosphate = an acyl phosphate + holo-[ACP] [RHEA:42292]
